A KEGG organism pathway
Organism: Azospirillum doebereinerae (Prokaryotes > Bacteria > Alphaproteobacteria > Azospirillum)
The steps and any description are KEGG's general ones. This genome's genes are matched to them by orthology.

Reactions:
- di-trans,poly-cis-Undecaprenyl diphosphate => di-trans,poly-cis-Undecaprenyl phosphate. di-trans,poly-cis-Undecaprenyl diphosphate + H2O <=> di-trans,poly-cis-Undecaprenyl phosphate + Orthophosphate (R05627, EC 3.6.1.27). Catalysed by undecaprenyl-diphosphatase: ACIU1J_12425.

This pathway is Teichoic acid biosynthesis - Azospirillum doebereinerae.
KEGG pathway adj00552
Class: Metabolism > Glycan biosynthesis and metabolism

Teichoic acids (TAs) are a class of cell surface glycopolymers found in the cell wall of Gram-positive bacteria. They are anionic polymers consisting of glycerol phosphate (GroP) or ribitol phosphate (RboP) repeat units linked by phosphodiester bonds. There are two types of teichoic acids: wall teichoic acid (WTA), which is attached to peptidoglycan by a disaccharide linkage unit, and lipoteichoic acid (LTA), which is attached to the plasma membrane by the Glc-DAG anchor. The repat units of both WTA and LTA may further be modified by glycosyl residues and/or D-alanine esters, generating structural variations.
